Organism: Rufibacter hautae. Proteins placed by automatic annotation (unreviewed entries).

Sub-pathway: lipid IV(A) from (3R)-3-hydroxytetradecanoyl-[acyl-carrier-protein] and UDP-N-acetyl-alpha-D-glucosamine
Step 2 of 6: UDP-3-O-acyl-N-acetylglucosamine deacetylase (EC 3.5.1.108); 3-hydroxyacyl-[acyl-carrier-protein] dehydratase (EC 4.2.1.59). Genes: fabZ (FOA19_01910, A0A5B6TJC7)
  a UDP-3-O-[(3R)-3-hydroxyacyl]-N-acetyl-alpha-D-glucosamine + H2O = a UDP-3-O-[(3R)-3-hydroxyacyl]-alpha-D-glucosamine + acetate [RHEA:67816]
  a (3R)-hydroxyacyl-[ACP] = a (2E)-enoyl-[ACP] + H2O [RHEA:13097]
Step 6 of 6: tetraacyldisaccharide 4'-kinase (EC 2.7.1.130). Genes: lpxK (FOA19_13780, A0A5B6TCY4)
  a lipid A disaccharide + ATP = a lipid IVA + ADP + H(+) [RHEA:67840]

Pathway: lipid IV(A) biosynthesis (glycolipid biosynthesis) in Rufibacter hautae.
